Primary bile acid biosynthesis - Salvelinus sp. IW2-2015 (Arctic char)
KEGG pathway salp00120
Organism: Salvelinus sp. IW2-2015 (Arctic char) (Eukaryotes > Animals > Fishes > other Teleostei)
Derived from the reference map by orthology, which does not show that the pathway is active here.
Class: Metabolism > Lipid metabolism

Bile acids are steroid carboxylic acids derived from cholesterol in vertebrates. The primary bile acids, cholic acid and chenodeoxycholic acid, are synthesized in the liver and conjugated with taurine or glycine before secretion via bile into the intestine. The conversion from cholesterol to cholic and chenodeoxycholic acids involves four steps: 1) the initiation of synthesis by 7alpha-hydroxylation of sterol precursors, 2) further modifications to the ring structures, 3) side-chain oxidation and shortening (cleavage) by three carbons, and 4) conjugation of the bile acid with taurine or glycine.

[Bile acid biosynthesis, cholesterol => cholate/chenodeoxycholate (module M00104, partly present)]
1. Cholesterol => 7alpha-Hydroxycholesterol. Cholesterol + Oxygen + [Reduced NADPH---hemoprotein reductase] <=> 7alpha-Hydroxycholesterol + [Oxidized NADPH---hemoprotein reductase] + H2O (R01463, EC 1.14.14.23). Catalysed by cholesterol 7alpha-monooxygenase: 111956365, 111979725.
2. 7alpha-Hydroxycholesterol => 7alpha-Hydroxycholest-4-en-3-one. 7alpha-Hydroxycholesterol + NAD+ <=> 7alpha-Hydroxycholest-4-en-3-one + NADH + H+ (R04263, EC 1.1.1.181). Catalysed by cholest-5-ene-3beta,7alpha-diol 3beta-dehydrogenase: hsd3b7 (111981354), 111981355.
3. 7alpha-Hydroxycholest-4-en-3-one => 4-Cholesten-7alpha,12alpha-diol-3-one. 7alpha-Hydroxycholest-4-en-3-one + [Reduced NADPH---hemoprotein reductase] + Oxygen <=> 4-Cholesten-7alpha,12alpha-diol-3-one + [Oxidized NADPH---hemoprotein reductase] + H2O (R04826, EC 1.14.14.139). Catalysed by sterol 12-alpha-hydroxylase: 111956862.
4. 4-Cholesten-7alpha,12alpha-diol-3-one => 7alpha,12alpha-Dihydroxy-5beta-cholestan-3-one. 7alpha,12alpha-Dihydroxy-5beta-cholestan-3-one + NADP+ <=> 4-Cholesten-7alpha,12alpha-diol-3-one + NADPH + H+ (R04823, EC 1.3.1.3). Catalysed by 3-oxo-5-beta-steroid 4-dehydrogenase: akr1d1 (111962216).
5. 7alpha,12alpha-Dihydroxy-5beta-cholestan-3-one => 3alpha,7alpha,12alpha-Trihydroxy-5beta-cholestane. Reaction R04824 or R04825. No gene is listed for this step.
6. 3alpha,7alpha,12alpha-Trihydroxy-5beta-cholestane => 3alpha,7alpha,12alpha,26-Tetrahydroxy-5beta-cholestane. 3alpha,7alpha,12alpha-Trihydroxy-5beta-cholestane + Oxygen + 2 H+ + 2 Reduced adrenal ferredoxin <=> 3alpha,7alpha,12alpha,26-Tetrahydroxy-5beta-cholestane + H2O + 2 Oxidized adrenal ferredoxin (R04807, EC 1.14.15.15). Catalysed by cholestanetriol 26-monooxygenase: 111953394, 111959818, cyp27a2 (111970920), 111973814.
7. 3alpha,7alpha,12alpha,26-Tetrahydroxy-5beta-cholestane <=> 3alpha,7alpha,12alpha-Trihydroxy-5beta-cholestan-26-al (R08759, EC 1.14.15.15). Catalysed by cholestanetriol 26-monooxygenase: 111953394, 111959818, cyp27a2, 111973814.
8. 3alpha,7alpha,12alpha-Trihydroxy-5beta-cholestan-26-al => 3alpha,7alpha,12alpha-Trihydroxy-5beta-cholestanoate. 3alpha,7alpha,12alpha-Trihydroxy-5beta-cholestan-26-al + Oxygen + 2 H+ + 2 Reduced adrenal ferredoxin <=> 3alpha,7alpha,12alpha-Trihydroxy-5beta-cholestanoate + H2O + 2 Oxidized adrenal ferredoxin (R08761, EC 1.14.15.15). Catalysed by cholestanetriol 26-monooxygenase: 111953394, 111959818, cyp27a2, 111973814.
9. 3alpha,7alpha,12alpha-Trihydroxy-5beta-cholestanoate => (25R)-3alpha,7alpha,12alpha-Trihydroxy-5beta-cholestan-26-oyl-CoA. Reaction R08733. No gene is listed for this step.
10. (25R)-3alpha,7alpha,12alpha-Trihydroxy-5beta-cholestan-26-oyl-CoA <=> (25S)-3alpha,7alpha,12alpha-Trihydroxy-5beta-cholestan-26-oyl-CoA (R08734, EC 5.1.99.4). Catalysed by alpha-methylacyl-CoA racemase: amacr (111961399), 111980024.
11. (25S)-3alpha,7alpha,12alpha-Trihydroxy-5beta-cholestan-26-oyl-CoA => (24E)-3alpha,7alpha,12alpha-Trihydroxy-5beta-cholest-24-enoyl-CoA. Reaction R08735. No gene is listed for this step.
12. (24E)-3alpha,7alpha,12alpha-Trihydroxy-5beta-cholest-24-enoyl-CoA => (24R,25R)-3alpha,7alpha,12alpha,24-Tetrahydroxy-5beta-cholestanoyl-CoA. (24R,25R)-3alpha,7alpha,12alpha,24-Tetrahydroxy-5beta-cholestanoyl-CoA <=> (24E)-3alpha,7alpha,12alpha-Trihydroxy-5beta-cholest-24-enoyl-CoA + H2O (R04813, EC 4.2.1.107). Catalysed by (3R)-3-hydroxyacyl-CoA dehydrogenase / 3a,7a,12a-trihydroxy-5b-cholest-24-enoyl-CoA hydratase / enoyl-CoA hydratase 2: hsd17b4 (111974039).
13. (24R,25R)-3alpha,7alpha,12alpha,24-Tetrahydroxy-5beta-cholestanoyl-CoA => 3alpha,7alpha,12alpha-Trihydroxy-5beta-24-oxocholestanoyl-CoA. (24R,25R)-3alpha,7alpha,12alpha,24-Tetrahydroxy-5beta-cholestanoyl-CoA + NAD+ <=> 3alpha,7alpha,12alpha-Trihydroxy-5beta-24-oxocholestanoyl-CoA + NADH + H+ (R04812, EC 1.1.1.-). Catalysed by (3R)-3-hydroxyacyl-CoA dehydrogenase / 3a,7a,12a-trihydroxy-5b-cholest-24-enoyl-CoA hydratase / enoyl-CoA hydratase 2: hsd17b4.
14. 3alpha,7alpha,12alpha-Trihydroxy-5beta-24-oxocholestanoyl-CoA => Choloyl-CoA. Propanoyl-CoA + Choloyl-CoA <=> CoA + 3alpha,7alpha,12alpha-Trihydroxy-5beta-24-oxocholestanoyl-CoA (R03719, EC 2.3.1.176). Catalysed by sterol carrier protein 2: scp2a (112069550).
15. Choloyl-CoA => Cholic acid. Choloyl-CoA + H2O <=> Cholic acid + CoA (R07296, EC 3.1.2.27). Catalysed by acyl-CoA thioesterase 8: acot8 (112072437).
16. From the product of step 2: 7alpha-Hydroxycholest-4-en-3-one => 7alpha-Hydroxy-5beta-cholestan-3-one. 7alpha-Hydroxy-5beta-cholestan-3-one + NADP+ <=> 7alpha-Hydroxycholest-4-en-3-one + NADPH + H+ (R04817, EC 1.3.1.3). Catalysed by 3-oxo-5-beta-steroid 4-dehydrogenase: akr1d1.
17. 7alpha-Hydroxy-5beta-cholestan-3-one => 3alpha,7alpha-Dihydroxy-5beta-cholestane. Reaction R04818 or R04819. No gene is listed for this step.
18. 3alpha,7alpha-Dihydroxy-5beta-cholestane => 3alpha,7alpha,26-Trihydroxy-5beta-cholestane. 3alpha,7alpha-Dihydroxy-5beta-cholestane + Oxygen + 2 H+ + 2 Reduced adrenal ferredoxin <=> 3alpha,7alpha,26-Trihydroxy-5beta-cholestane + H2O + 2 Oxidized adrenal ferredoxin (R04806, EC 1.14.15.15). Catalysed by cholestanetriol 26-monooxygenase: 111953394, 111959818, cyp27a2, 111973814.
19. 3alpha,7alpha,26-Trihydroxy-5beta-cholestane <=> 3alpha,7alpha-Dihydroxy-5beta-cholestan-26-al (R08758, EC 1.14.15.15). Catalysed by cholestanetriol 26-monooxygenase: 111953394, 111959818, cyp27a2, 111973814.
20. 3alpha,7alpha-Dihydroxy-5beta-cholestan-26-al => 3alpha,7alpha-Dihydroxy-5beta-cholestanate. 3alpha,7alpha-Dihydroxy-5beta-cholestan-26-al + Oxygen + 2 H+ + 2 Reduced adrenal ferredoxin <=> 3alpha,7alpha-Dihydroxy-5beta-cholestanate + H2O + 2 Oxidized adrenal ferredoxin (R08760, EC 1.14.15.15). Catalysed by cholestanetriol 26-monooxygenase: 111953394, 111959818, cyp27a2, 111973814.
21. 3alpha,7alpha-Dihydroxy-5beta-cholestanate => (25R)-3alpha,7alpha-Dihydroxy-5beta-cholestanoyl-CoA. Reaction R08738. No gene is listed for this step.
22. (25R)-3alpha,7alpha-Dihydroxy-5beta-cholestanoyl-CoA <=> (25S)-3alpha,7alpha-Dihydroxy-5beta-cholestanoyl-CoA (R08739, EC 5.1.99.4). Catalysed by alpha-methylacyl-CoA racemase: amacr, 111980024.
23. (25S)-3alpha,7alpha-Dihydroxy-5beta-cholestanoyl-CoA => (24E)-3alpha,7alpha-Dihydroxy-5beta-cholest-24-enoyl-CoA. Reaction R08740. No gene is listed for this step.
24. (24E)-3alpha,7alpha-Dihydroxy-5beta-cholest-24-enoyl-CoA => (24R,25R)-3alpha,7alpha,24-Trihydroxy-5beta-cholestanoyl-CoA. (24E)-3alpha,7alpha-Dihydroxy-5beta-cholest-24-enoyl-CoA + H2O <=> (24R,25R)-3alpha,7alpha,24-Trihydroxy-5beta-cholestanoyl-CoA (R04809, EC 4.2.1.107). Catalysed by (3R)-3-hydroxyacyl-CoA dehydrogenase / 3a,7a,12a-trihydroxy-5b-cholest-24-enoyl-CoA hydratase / enoyl-CoA hydratase 2: hsd17b4.
25. (24R,25R)-3alpha,7alpha,24-Trihydroxy-5beta-cholestanoyl-CoA => 3alpha,7alpha-Dihydroxy-5beta-24-oxocholestanoyl-CoA. (24R,25R)-3alpha,7alpha,24-Trihydroxy-5beta-cholestanoyl-CoA + NAD+ <=> 3alpha,7alpha-Dihydroxy-5beta-24-oxocholestanoyl-CoA + NADH + H+ (R04810, EC 1.1.1.-). Catalysed by (3R)-3-hydroxyacyl-CoA dehydrogenase / 3a,7a,12a-trihydroxy-5b-cholest-24-enoyl-CoA hydratase / enoyl-CoA hydratase 2: hsd17b4.
26. 3alpha,7alpha-Dihydroxy-5beta-24-oxocholestanoyl-CoA => Chenodeoxycholoyl-CoA. Propanoyl-CoA + Chenodeoxycholoyl-CoA <=> CoA + 3alpha,7alpha-Dihydroxy-5beta-24-oxocholestanoyl-CoA (R04811, EC 2.3.1.176). Catalysed by sterol carrier protein 2: scp2a.
27. Chenodeoxycholoyl-CoA => Chenodeoxycholate. Chenodeoxycholate + CoA <=> Chenodeoxycholoyl-CoA + H2O (R03974, EC 3.1.2.27). Catalysed by acyl-CoA thioesterase 8: acot8.

[Further reactions]
Cholesterol => Cerebrosterol. Cholesterol + [Reduced NADPH---hemoprotein reductase] + Oxygen <=> Cerebrosterol + [Oxidized NADPH---hemoprotein reductase] + H2O (R07207, EC 1.14.14.25). Catalysed by cholesterol 24-hydroxylase: 111954047, 111972528.
Cerebrosterol => (24S)-Cholest-5-ene-3beta,7alpha,24-triol. Cerebrosterol + [Reduced NADPH---hemoprotein reductase] + Oxygen <=> (24S)-Cholest-5-ene-3beta,7alpha,24-triol + [Oxidized NADPH---hemoprotein reductase] + H2O (R07208, EC 1.14.14.26). Catalysed by 24-hydroxycholesterol 7alpha-hydroxylase: cyp39a1 (111972540).
(24S)-Cholest-5-ene-3beta,7alpha,24-triol => 7alpha,24-Dihydroxy-4-cholesten-3-one. (24S)-Cholest-5-ene-3beta,7alpha,24-triol + NAD+ <=> 7alpha,24-Dihydroxy-4-cholesten-3-one + NADH + H+ (R08721, EC 1.1.1.181). Catalysed by cholest-5-ene-3beta,7alpha-diol 3beta-dehydrogenase: hsd3b7, 111981355.
Cholesterol => 25-Hydroxycholesterol. Cholesterol + Reduced acceptor + Oxygen <=> 25-Hydroxycholesterol + Acceptor + H2O (R07218, EC 1.14.99.38). Catalysed by cholesterol 25-hydroxylase: 111952029, 111953068, 111957758, ch25hl1.2 (111960989), ch25hl1.1 (111962419), 111963625, 111967775, ch25hl3 (111973817), ch25h (111978295).
25-Hydroxycholesterol => Cholest-5-ene-3beta,7alpha,25-triol. 25-Hydroxycholesterol + [Reduced NADPH---hemoprotein reductase] + Oxygen <=> Cholest-5-ene-3beta,7alpha,25-triol + [Oxidized NADPH---hemoprotein reductase] + H2O (R07209, EC 1.14.14.29). Catalysed by 25/26-hydroxycholesterol 7alpha-hydroxylase: cyp7b1 (111956752), 111979270.
Cholest-5-ene-3beta,7alpha,25-triol => 7alpha,25-Dihydroxy-4-cholesten-3-one. Cholest-5-ene-3beta,7alpha,25-triol + NAD+ <=> 7alpha,25-Dihydroxy-4-cholesten-3-one + NADH + H+ (R08723, EC 1.1.1.181). Catalysed by cholest-5-ene-3beta,7alpha-diol 3beta-dehydrogenase: hsd3b7, 111981355.
Cholesterol => Cholest-5-ene-3beta,26-diol. Cholesterol + Oxygen + 2 H+ + 2 Reduced adrenal ferredoxin <=> Cholest-5-ene-3beta,26-diol + H2O + 2 Oxidized adrenal ferredoxin (R08505, EC 1.14.15.15). Catalysed by cholestanetriol 26-monooxygenase: 111953394, 111959818, cyp27a2, 111973814.
Cholest-5-ene-3beta,26-diol => 7alpha,27-Dihydroxycholesterol. Cholest-5-ene-3beta,26-diol + [Reduced NADPH---hemoprotein reductase] + Oxygen <=> 7alpha,27-Dihydroxycholesterol + [Oxidized NADPH---hemoprotein reductase] + H2O (R07372, EC 1.14.14.23, 1.14.14.29). Catalysed by cholesterol 7alpha-monooxygenase: 111956365, 111979725; 25/26-hydroxycholesterol 7alpha-hydroxylase: cyp7b1, 111979270.
7alpha,27-Dihydroxycholesterol => 7alpha,26-Dihydroxy-4-cholesten-3-one. 7alpha,27-Dihydroxycholesterol + NAD+ <=> 7alpha,26-Dihydroxy-4-cholesten-3-one + NADH + H+ (R08724, EC 1.1.1.181). Catalysed by cholest-5-ene-3beta,7alpha-diol 3beta-dehydrogenase: hsd3b7, 111981355.
3beta-Hydroxy-5-cholestenoate => 3beta,7alpha-Dihydroxy-5-cholestenoate. 3beta-Hydroxy-5-cholestenoate + Oxygen + NADPH + H+ <=> 3beta,7alpha-Dihydroxy-5-cholestenoate + NADP+ + H2O (R08727, EC 1.14.14.29). Catalysed by 25/26-hydroxycholesterol 7alpha-hydroxylase: cyp7b1, 111979270.
3beta,7alpha-Dihydroxy-5-cholestenoate => 7alpha-Hydroxy-3-oxo-4-cholestenoate. 3beta,7alpha-Dihydroxy-5-cholestenoate + NAD+ <=> 7alpha-Hydroxy-3-oxo-4-cholestenoate + NADH + H+ (R08728, EC 1.1.1.181). Catalysed by cholest-5-ene-3beta,7alpha-diol 3beta-dehydrogenase: hsd3b7, 111981355.
3alpha,7alpha-Dihydroxy-5beta-cholestane => 3alpha,7alpha,12alpha-Trihydroxy-5beta-cholestane. 3alpha,7alpha-Dihydroxy-5beta-cholestane + [Reduced NADPH---hemoprotein reductase] + Oxygen <=> 3alpha,7alpha,12alpha-Trihydroxy-5beta-cholestane + [Oxidized NADPH---hemoprotein reductase] + H2O (R07204, EC 1.14.14.139). Catalysed by sterol 12-alpha-hydroxylase: 111956862.

[Compounds on the reference map, across all species]
Glycine; Cholesterol; Taurine; Cholic acid; 3alpha,7alpha,12alpha-Trihydroxy-5beta-cholestan-26-al; Choloyl-CoA; Glycocholate; Chenodeoxycholate; 7alpha-Hydroxycholesterol; 3alpha,7alpha-Dihydroxy-5beta-cholestanate; 3alpha,7alpha,12alpha-Trihydroxy-5beta-cholestanoate; Taurocholate; Chenodeoxycholoyl-CoA; 3alpha,7alpha,26-Trihydroxy-5beta-cholestane; 3alpha,7alpha-Dihydroxy-5beta-cholestan-26-al; 3alpha,7alpha,12alpha,26-Tetrahydroxy-5beta-cholestane; (24E)-3alpha,7alpha-Dihydroxy-5beta-cholest-24-enoyl-CoA; (24R,25R)-3alpha,7alpha,24-Trihydroxy-5beta-cholestanoyl-CoA; 3alpha,7alpha-Dihydroxy-5beta-24-oxocholestanoyl-CoA; 7alpha-Hydroxy-5beta-cholestan-3-one; 3alpha,7alpha-Dihydroxy-5beta-cholestane; 7alpha,12alpha-Dihydroxy-5beta-cholestan-3-one; 3alpha,7alpha,12alpha-Trihydroxy-5beta-cholestane; 7alpha-Hydroxycholest-4-en-3-one; (24E)-3alpha,7alpha,12alpha-Trihydroxy-5beta-cholest-24-enoyl-CoA; Taurochenodeoxycholate; Glycochenodeoxycholate; 3alpha,7alpha,12alpha-Trihydroxy-5beta-24-oxocholestanoyl-CoA; 5beta-Cyprinolsulfate; 7alpha,27-Dihydroxycholesterol; Cerebrosterol; (24S)-Cholest-5-ene-3beta,7alpha,24-triol; 25-Hydroxycholesterol; Cholest-5-ene-3beta,7alpha,25-triol; Cholest-5-ene-3beta,26-diol; (25R)-3alpha,7alpha,12alpha-Trihydroxy-5beta-cholestan-26-oyl-CoA; (24R,25R)-3alpha,7alpha,12alpha,24-Tetrahydroxy-5beta-cholestanoyl-CoA; 7alpha,24-Dihydroxy-4-cholesten-3-one; 7alpha,25-Dihydroxy-4-cholesten-3-one; 3beta-Hydroxy-5-cholestenoate; 3beta,7alpha-Dihydroxy-5-cholestenoate; 7alpha,26-Dihydroxy-4-cholesten-3-one; 7alpha-Hydroxy-3-oxo-4-cholestenoate; 4-Cholesten-7alpha,12alpha-diol-3-one; (25S)-3alpha,7alpha,12alpha-Trihydroxy-5beta-cholestan-26-oyl-CoA; (25R)-3alpha,7alpha-Dihydroxy-5beta-cholestanoyl-CoA; (25S)-3alpha,7alpha-Dihydroxy-5beta-cholestanoyl-CoA

[Related pathways]
Steroid biosynthesis
